Organism: Beta vulgaris subsp. vulgaris
Source: MapMan bin assignment (MapMan store resource 534)

Genes assigned to this bin (3):
- bv4_081290_kero
- bv7_164080_zgnq
- bv_004100_ujuf

MapMan bin: Cytoskeleton organisation > endoplasmic reticulum-cytoskeleton-plasma membrane interface > ER-anchored membrane contact site protein (SRC2)
Identifier: 20.7.2
Parent bin: Cytoskeleton organisation > endoplasmic reticulum-cytoskeleton-plasma membrane interface
